Organism: Caldanaerovirga acetigignens. Proteins placed by automatic annotation (unreviewed entries).

Sub-pathway: L-serine from 3-phospho-D-glycerate
Step 1 of 3: phosphoglycerate dehydrogenase (EC 1.1.1.95); 2-oxoglutarate reductase (EC 1.1.1.399). Genes: SAMN05660826_00604 (A0A1M7HDU1)
  (2R)-3-phosphoglycerate + NAD(+) = 3-phosphooxypyruvate + NADH + H(+) [RHEA:12641]
  (R)-2-hydroxyglutarate + NAD(+) = 2-oxoglutarate + NADH + H(+) [RHEA:49612]

Pathway: L-serine biosynthesis (amino-acid biosynthesis) in Caldanaerovirga acetigignens.
